A KEGG organism pathway
Organism: Candidatus Phytoplasma rubi (Prokaryotes > Bacteria > Mycoplasmatota > Phytoplasma)
Genes are placed on KEGG's reference pathway by orthology. The organism may not use every step.

[Reactions]
Enzyme N6-(dihydrolipoyl)lysine => Enzyme N6-(lipoyl)lysine. Enzyme N6-(dihydrolipoyl)lysine + NAD+ <=> Enzyme N6-(lipoyl)lysine + NADH + H+ (R07618, EC 1.8.1.4). Catalysed by dihydrolipoyl dehydrogenase: RS022_04180.

This pathway is Valine, leucine and isoleucine degradation - Candidatus Phytoplasma rubi.
KEGG pathway prub00280
Class: Metabolism > Amino acid metabolism
